Steroid biosynthesis in Oryzias melastigma

Class: Lipid metabolism. Proteins placed by automatic annotation (unreviewed entries).

Other members. Genes: CYP17A1 (R9S180), ENSOMEG00000002201.1 (A0A3B3B694)
